Fatty acid degradation - Rickettsia prowazekii Dachau
KEGG pathway rpz00071
Organism: Rickettsia prowazekii Dachau (Prokaryotes > Bacteria > Alphaproteobacteria > Rickettsia)
Derived from the reference map by orthology, which does not show that the pathway is active here.
Class: Metabolism > Lipid metabolism

[Reactions]
- trans-Hexadec-2-enoyl-CoA <=> (S)-3-Hydroxyhexadecanoyl-CoA. (S)-3-Hydroxyhexadecanoyl-CoA <=> trans-Hexadec-2-enoyl-CoA + H2O (R04738, EC 4.2.1.17). Catalysed by 3-hydroxyacyl-CoA dehydrogenase / enoyl-CoA hydratase / 3-hydroxybutyryl-CoA epimerase: MA3_02710.
- (S)-3-Hydroxyhexadecanoyl-CoA <=> 3-Oxopalmitoyl-CoA. (S)-3-Hydroxyhexadecanoyl-CoA + NAD+ <=> 3-Oxopalmitoyl-CoA + NADH + H+ (R04737, EC 1.1.1.35). Catalysed by 3-hydroxyacyl-CoA dehydrogenase / enoyl-CoA hydratase / 3-hydroxybutyryl-CoA epimerase: MA3_02710.
- trans-Tetradec-2-enoyl-CoA <=> (S)-3-Hydroxytetradecanoyl-CoA. (S)-3-Hydroxytetradecanoyl-CoA <=> trans-Tetradec-2-enoyl-CoA + H2O (R04740, EC 4.2.1.17). Catalysed by 3-hydroxyacyl-CoA dehydrogenase / enoyl-CoA hydratase / 3-hydroxybutyryl-CoA epimerase: MA3_02710.
- (S)-3-Hydroxytetradecanoyl-CoA <=> 3-Oxotetradecanoyl-CoA. (S)-3-Hydroxytetradecanoyl-CoA + NAD+ <=> 3-Oxotetradecanoyl-CoA + NADH (R04739, EC 1.1.1.35). Catalysed by 3-hydroxyacyl-CoA dehydrogenase / enoyl-CoA hydratase / 3-hydroxybutyryl-CoA epimerase: MA3_02710.
- 2-trans-Dodecenoyl-CoA <=> (S)-3-Hydroxydodecanoyl-CoA. (S)-3-Hydroxydodecanoyl-CoA <=> 2-trans-Dodecenoyl-CoA + H2O (R04170, EC 4.2.1.17). Catalysed by 3-hydroxyacyl-CoA dehydrogenase / enoyl-CoA hydratase / 3-hydroxybutyryl-CoA epimerase: MA3_02710.
- (S)-3-Hydroxydodecanoyl-CoA <=> 3-Oxododecanoyl-CoA. (S)-3-Hydroxydodecanoyl-CoA + NAD+ <=> 3-Oxododecanoyl-CoA + NADH + H+ (R04741, EC 1.1.1.35). Catalysed by 3-hydroxyacyl-CoA dehydrogenase / enoyl-CoA hydratase / 3-hydroxybutyryl-CoA epimerase: MA3_02710.
- trans-Dec-2-enoyl-CoA <=> (S)-Hydroxydecanoyl-CoA. (S)-Hydroxydecanoyl-CoA <=> trans-Dec-2-enoyl-CoA + H2O (R04744, EC 4.2.1.17). Catalysed by 3-hydroxyacyl-CoA dehydrogenase / enoyl-CoA hydratase / 3-hydroxybutyryl-CoA epimerase: MA3_02710.
- trans-Oct-2-enoyl-CoA <=> (S)-3-Hydroxyoctanoyl-CoA. (S)-3-Hydroxyoctanoyl-CoA <=> trans-Oct-2-enoyl-CoA + H2O (R04746, EC 4.2.1.17). Catalysed by 3-hydroxyacyl-CoA dehydrogenase / enoyl-CoA hydratase / 3-hydroxybutyryl-CoA epimerase: MA3_02710.
- (S)-3-Hydroxyoctanoyl-CoA <=> 3-Oxooctanoyl-CoA. (S)-3-Hydroxyoctanoyl-CoA + NAD+ <=> 3-Oxooctanoyl-CoA + NADH + H+ (R04745, EC 1.1.1.35). Catalysed by 3-hydroxyacyl-CoA dehydrogenase / enoyl-CoA hydratase / 3-hydroxybutyryl-CoA epimerase: MA3_02710.
- trans-Hex-2-enoyl-CoA <=> (S)-Hydroxyhexanoyl-CoA. (S)-Hydroxyhexanoyl-CoA <=> trans-Hex-2-enoyl-CoA + H2O (R04749, EC 4.2.1.17). Catalysed by 3-hydroxyacyl-CoA dehydrogenase / enoyl-CoA hydratase / 3-hydroxybutyryl-CoA epimerase: MA3_02710.
- (S)-Hydroxyhexanoyl-CoA <=> 3-Oxohexanoyl-CoA. (S)-Hydroxyhexanoyl-CoA + NAD+ <=> 3-Oxohexanoyl-CoA + NADH + H+ (R04748, EC 1.1.1.35). Catalysed by 3-hydroxyacyl-CoA dehydrogenase / enoyl-CoA hydratase / 3-hydroxybutyryl-CoA epimerase: MA3_02710.
- 3-Oxohexanoyl-CoA <=> Butanoyl-CoA + Acetyl-CoA. Acetyl-CoA + Butanoyl-CoA <=> CoA + 3-Oxohexanoyl-CoA (R01177, EC 2.3.1.9). Catalysed by acetyl-CoA C-acetyltransferase: MA3_03605.
- Crotonoyl-CoA <=> (S)-3-Hydroxybutanoyl-CoA. (S)-3-Hydroxybutanoyl-CoA <=> Crotonoyl-CoA + H2O (R03026, EC 4.2.1.17). Catalysed by 3-hydroxyacyl-CoA dehydrogenase / enoyl-CoA hydratase / 3-hydroxybutyryl-CoA epimerase: MA3_02710.
- (S)-3-Hydroxybutanoyl-CoA <=> Acetoacetyl-CoA. (S)-3-Hydroxybutanoyl-CoA + NAD+ <=> Acetoacetyl-CoA + NADH + H+ (R01975, EC 1.1.1.35). Catalysed by 3-hydroxyacyl-CoA dehydrogenase / enoyl-CoA hydratase / 3-hydroxybutyryl-CoA epimerase: MA3_02710.
- Acetoacetyl-CoA <=> Acetyl-CoA. 2 Acetyl-CoA <=> CoA + Acetoacetyl-CoA (R00238, EC 2.3.1.9). Catalysed by acetyl-CoA C-acetyltransferase: MA3_03605.
- (S)-3-Hydroxybutanoyl-CoA <=> (R)-3-Hydroxybutanoyl-CoA (R03276, EC 5.1.2.3). Catalysed by 3-hydroxyacyl-CoA dehydrogenase / enoyl-CoA hydratase / 3-hydroxybutyryl-CoA epimerase: MA3_02710.
- Acyl-carrier protein + Long-chain fatty acid <=> Long-chain acyl-[acyl-carrier protein]. ATP + Long-chain fatty acid + Acyl-carrier protein <=> AMP + Diphosphate + Long-chain acyl-[acyl-carrier protein] (R01406, EC 6.2.1.20). Catalysed by acyl-[acyl-carrier-protein]-phospholipid O-acyltransferase / long-chain-fatty-acid--[acyl-carrier-protein] ligase: MA3_03020.

[Compounds on the reference map, across all species]
CoA; Acetyl-CoA; Aldehyde; Butanoyl-CoA; Palmitoyl-CoA; Fatty acid; Primary alcohol; Acyl-carrier protein; Hexadecanoic acid; Acetoacetyl-CoA; Reduced rubredoxin; Oxidized rubredoxin; Glutarate; Hexadecanal; Glutaryl-CoA; Long-chain fatty acid; 1-Hexadecanol; Crotonoyl-CoA; (S)-3-Hydroxybutanoyl-CoA; Alkane; Lauroyl-CoA; Octanoyl-CoA; Tetradecanoyl-CoA; L-Palmitoylcarnitine; 2-trans-Dodecenoyl-CoA; omega-Hydroxy fatty acid; (R)-3-Hydroxybutanoyl-CoA; alpha-Hydroxy fatty acid; (S)-3-Hydroxyhexadecanoyl-CoA; 3-Oxopalmitoyl-CoA; (S)-3-Hydroxytetradecanoyl-CoA; 3-Oxotetradecanoyl-CoA; (S)-3-Hydroxydodecanoyl-CoA; 3-Oxododecanoyl-CoA; (S)-Hydroxydecanoyl-CoA; 3-Oxodecanoyl-CoA; (S)-3-Hydroxyoctanoyl-CoA; 3-Oxooctanoyl-CoA; (S)-Hydroxyhexanoyl-CoA; 3-Oxohexanoyl-CoA; Hexanoyl-CoA; trans-Hex-2-enoyl-CoA; trans-Hexadec-2-enoyl-CoA; trans-Tetradec-2-enoyl-CoA; Decanoyl-CoA; trans-Dec-2-enoyl-CoA; trans-Oct-2-enoyl-CoA; trans,cis-Lauro-2,6-dienoyl-CoA; cis,cis-3,6-Dodecadienoyl-CoA; Long-chain acyl-[acyl-carrier protein]

[Related pathways]
- Citrate cycle (TCA cycle); Fatty acid biosynthesis; Glyoxylate and dicarboxylate metabolism; Butanoate metabolism
